Cholesterol biosynthesis in Pteruthius melanotis

Class: Steroid biosynthesis. Proteins placed by automatic annotation (unreviewed entries).

Member: diphosphomevalonate decarboxylase (EC 4.1.1.33). Genes: Mvd (PTEMEL_R06322, A0A852MR61)
  (R)-5-diphosphomevalonate + ATP = isopentenyl diphosphate + ADP + CO2 + phosphate [RHEA:23732]
Member: Delta(14)-sterol reductase (EC 1.3.1.70). Genes: Lbr (PTEMEL_R14077, A0A852MZ38)
  4,4-dimethyl-8,14-cholestadien-3beta-ol + NADPH + H(+) = 4,4-dimethyl-5alpha-cholest-8-en-3beta-ol + NADP(+) [RHEA:46812]
  4,4-dimethyl-5alpha-cholesta-8,24-dien-3beta-ol + NADP(+) = 4,4-dimethyl-5alpha-cholesta-8,14,24-trien-3beta-ol + NADPH + H(+) [RHEA:18561]
  5alpha-cholest-8,14-dien-3beta-ol + NADPH + H(+) = 5alpha-cholest-8-en-3beta-ol + NADP(+) [RHEA:46456]
